# Phosphonate and phosphinate metabolism - Klebsiella pneumoniae subsp. pneumoniae KPNIH30
KEGG pathway kpw00440
Organism: Klebsiella pneumoniae subsp. pneumoniae KPNIH30 (Prokaryotes > Bacteria > Enterobacteria > Klebsiella)
Genes are placed on KEGG's reference pathway by orthology. The organism may not use every step.
Class: Metabolism > Metabolism of other amino acids

Natural products containing carbon-phosphorous bonds, so-called C-P compounds, are derivatives of phosphonate and phosphinate with substitution of alkyl group for hydrogen of phosphorus-hydrogen bonds. C-P compounds have been found in many organisms, but only protists and bacteria, mostly Actinobacteria, have biosynthetic capacity. A common reaction in the biosynthetic pathway is C-P bond forming reaction from phosphoenolpyruvate (PEP) to phosphonopyruvate (PnPy) catalyzed by PEP phosphomutase. 2-Aminoethylphosphonate (AEP) is the most abundant C-P compound in the natural world. AEP derivatives include phosphonoprotein, phosphonoglycan, and phosphonolipid. Other known C-P compounds are bioactive substances used in medicine (antibiotics) and agriculture (herbicide) such as fosfomycin, FR-33289, rhizocticin, and bialaphos.

Reactions
Phosphonoacetaldehyde => Acetaldehyde. Phosphonoacetaldehyde + H2O <=> Acetaldehyde + Orthophosphate (R00747, EC 3.11.1.1). Catalysed by phosphonoacetaldehyde hydrolase: KPNIH30_26380.
Methylphosphonate => alpha-D-Ribose 1-methylphosphonate 5-triphosphate. ATP + Methylphosphonate <=> alpha-D-Ribose 1-methylphosphonate 5-triphosphate + Adenine (R10185, EC 2.7.8.37). Catalysed by alpha-D-ribose 1-methylphosphonate 5-triphosphate synthase subunit PhnL: KPNIH30_01835; alpha-D-ribose 1-methylphosphonate 5-triphosphate synthase subunit PhnI: KPNIH30_01850; alpha-D-ribose 1-methylphosphonate 5-triphosphate synthase subunit PhnH: phnH (KPNIH30_01855); alpha-D-ribose 1-methylphosphonate 5-triphosphate synthase subunit PhnG: KPNIH30_01860.
alpha-D-Ribose 1-methylphosphonate 5-triphosphate => alpha-D-Ribose 1-methylphosphonate 5-phosphate. alpha-D-Ribose 1-methylphosphonate 5-triphosphate + H2O <=> alpha-D-Ribose 1-methylphosphonate 5-phosphate + Diphosphate (R10186, EC 3.6.1.63). Catalysed by alpha-D-ribose 1-methylphosphonate 5-triphosphate diphosphatase: KPNIH30_01830.
alpha-D-Ribose 1-methylphosphonate 5-phosphate => Methane + alpha-D-Ribose 1,2-cyclic phosphate 5-phosphate. alpha-D-Ribose 1-methylphosphonate 5-phosphate + S-Adenosyl-L-methionine + Reduced acceptor <=> alpha-D-Ribose 1,2-cyclic phosphate 5-phosphate + Methane + L-Methionine + 5'-Deoxyadenosine + Acceptor (R10204, EC 4.7.1.1). Catalysed by alpha-D-ribose 1-methylphosphonate 5-phosphate C-P lyase: KPNIH30_01845.
alpha-D-Ribose 1,2-cyclic phosphate 5-phosphate => D-Ribose 1,5-bisphosphate. alpha-D-Ribose 1,2-cyclic phosphate 5-phosphate + H2O <=> D-Ribose 1,5-bisphosphate (R10205, EC 3.1.4.55). Catalysed by phosphoribosyl 1,2-cyclic phosphate phosphodiesterase: phnP (KPNIH30_01820).
2-Aminoethylphosphonate => Phosphonoacetaldehyde. 2-Aminoethylphosphonate + Pyruvate <=> Phosphonoacetaldehyde + L-Alanine (R04152, EC 2.6.1.37). Catalysed by 2-aminoethylphosphonate-pyruvate transaminase: KPNIH30_26375.

Compounds on the reference map, across all species
Pyruvate; Acetate; Glycine; Formate; Phosphoenolpyruvate; Acetaldehyde; D-Ribose 5-phosphate; D-Ribose 1,5-bisphosphate; Methane; 3-Phosphonopyruvate; Phosphonoacetaldehyde; 2-Aminoethylphosphonate; L-Phosphinothricin; 2-Amino-3-phosphonopropanoate; CMP-2-aminoethylphosphonate; CMP-N-trimethyl-2-aminoethylphosphonate; Diacylglyceryl-2-aminoethylphosphonate; Diacylglyceryl-N-trimethyl-2-aminoethylphosphonate; Lipophosphonoglycan; (2-Amino-1-hydroxyethyl)phosphonate; N-Monomethyl-2-aminoethylphosphonate; N-Dimethyl-2-aminoethylphosphonate; Ceramide 2-aminoethylphosphonate; Phosphonoacetate; Ciliatocholate; 1-Carboxyvinyl carboxyphosphonate; 3-(Hydrohydroxyphosphoryl)pyruvate; 2-Hydroxyethylphosphonate; Hydroxymethylphosphonate; Phosphonoformate; Bialaphos; N-Trimethyl-2-aminoethylphosphonate; Rhizocticin B; 2-Oxo-4-phosphonobutanoate; FR 900098; Formylphosphonate; Rhizocticin A; Phosphonoformyl-CMP; 2-Phosphinomethylmalate; Deamino-alpha-keto-demethylphosphinothricin; N-Acetyldemethylphosphinothricin; N-Acetyldemethylphosphinothricin tripeptide; N-Acetylbialaphos; N-Acetylphosphinothricin; Rhizocticin C; Rhizocticin D; Demethylphosphinothricin; Methylphosphonate; alpha-D-Ribose 1-methylphosphonate 5-triphosphate; alpha-D-Ribose 1-methylphosphonate 5-phosphate; alpha-D-Ribose 1,2-cyclic phosphate 5-phosphate; D-Ribose 2,5-bisphosphate; 3-Phosphinomethylmalate; 2-Acetamidoethylphosphonate; N-Ethylacetamide; (R)-2-(Phosphonomethyl)malate

Related pathways
Glycolysis / Gluconeogenesis; Pentose phosphate pathway; Glycine, serine and threonine metabolism
